Gluconeogenesis in Aquella oligotrophica DSM 100970

Genome GCF_002892535.1 (Betaproteobacteria); 2 of 6 orthologous groups present.

- PpsA, Phosphoenolpyruvate synthase/pyruvate phosphate dikinase (COG0574; EC 2.7.9.1;EC 2.7.9.2): CUN60_RS12130 (WP_102952293.1, 796 aa)
- SuhB, Archaeal fructose-1,6-bisphosphatase (COG0483; EC 3.1.3.11): CUN60_RS10265 (WP_102951952.1, 258 aa), CUN60_RS11405 (WP_102952161.1, 259 aa)
Not found in this genome: PckA (COG1866), PckG (COG1274), Fbp (COG0158), FbpC (COG3855)
